acetate conversion to acetyl-CoA

Organism: Zea mays
Source: MaizeCyc Gramene table (computationally predicted pathway/genome database)

Identifier: PWY0-1313
Synonyms: acetic acid conversion to acetyl-CoA
Pathway class: Carboxylic Acid Degradation
Evidence in the reference record: experimental

Summary (from the reference record of this pathway):
This pathway is widely spread, and is found in archaea, bacteria and eukarya.

When halophilic archaebacteria grow on glucose they form acetate which is excreted into the medium. This conversion is catalyzed by the enzyme acetate-CoA ligase (ADP-forming) (see acetate formation from acetyl-CoA II). In stationary phase the cells consume the excreted acetate, in a pathway that involves its conversion back to acetyl-CoA. This reverse reaction is not catalyzed by acetate-CoA ligase (ADP-forming), but by acetyl-CoA synthetase (AMP-forming) [PMID 11409546].

In yeasts, respiratory dissimilation of pyruvate is initiated by its conversion into acetyl-CoA, which occurs either a direct reaction catalyzed by the mitochondrial pyruvate dehydrogenase complex, or via an indirect route, involving pyruvate decarboxylase, acetaldehyde dehydrogenase and acetyl-coenzyme A synthetase [PMID 13522696, 8012582].

Acetate plays multiple roles in the metabolism of Escherichia coli K-12. In the absence of other substrates acetate can serve as a total source of carbon and energy. The acs pathway (named after the acs gene, which encodes acetyl-CoA synthetase (AMP-forming) in this organism) is an inducible pathway that plays a major role in the aerobic utilization of acetate. Mutant strains blocked in the acs pathway grow poorly on acetate. Mutants blocked in both pathways are unable to grow on acetate. Because it is a high-affinity system, the acs pathway is the major scavenger of acetate when extracellular concentrations of it are low. It also enables Escherichia coli to utilize propanoate. Reviewed in Clark, D.P. and John E. Cronan. EcoSal module 3.4.4 [ECOSAL].

Reaction steps:
1. coenzyme A + acetate + ATP <=> acetyl-CoA + diphosphate + AMP (EC 6.2.1.1; ACETATE--COA-LIGASE-RXN)
   enzyme: Propionate--CoA ligase, encoded by GBWI-87824
   enzyme: Acetate--CoA ligase, encoded by GBWI-67233, GBWI-53382, GBWI-78973, GBWI-59056
   enzyme: Phosphoglycerate kinase, encoded by GBWI-83467

Genes (6): GBWI-87824, GBWI-67233, GBWI-53382, GBWI-78973, GBWI-83467, GBWI-59056
